Lipopolysaccharide Biosynthesis / Recycling in Inquilinus limosus
Subsystem of EMBL GEMs Inquilinus limosus, a genome-scale metabolic model of Inquilinus limosus. It holds 15 reactions and 16 genes.
The model file names no subsystems; reactions are grouped by the subsystem or pathway that their identifiers have in BiGG, VMH, KEGG or MetaCyc, so a group may be only a fragment of its pathway.

1. 3-deoxy -D-manno-octulosonic -acid 8-phosphate synthase, EC 2.5.1.55
   D-Arabinose 5-phosphate + H2O + Phosphoenolpyruvate → 3-Deoxy-D-manno-octulosonate 8-phosphate + Phosphate  (cytosol)
   Genes: WP_088149911.1

2. 3-deoxy-manno-octulosonate-8-phosphatase, EC 3.1.3.45
   H2O + 3-Deoxy-D-manno-octulosonate 8-phosphate → 3-Deoxy-D-manno-2-octulosonate + Phosphate  (cytosol)

3. 3-deoxy-manno-octulosonate cytidylyltransferase, EC 2.7.7.38
   CTP + 3-Deoxy-D-manno-2-octulosonate → CMP-3-deoxy-D-manno-octulosonate + Diphosphate  (cytosol)
   Genes: WP_088153084.1 or WP_088154231.1

4. 3-deoxy-D-manno-octulosonic acid transferase, EC 2.4.99.12
   CMP-3-deoxy-D-manno-octulosonate + 2,3,2'3'-Tetrakis(beta-hydroxymyristoyl)-D-glucosaminyl-1,6-beta-D-glucosamine 1,4'-bisphosphate → CMP + H+ + KDO-lipid IV(A)  (cytosol)
   Genes: WP_088156783.1

5. 3-deoxy-D-manno-octulosonic acid transferase, EC 2.4.99.13
   CMP-3-deoxy-D-manno-octulosonate + KDO-lipid IV(A) → CMP + H+ + KDO(2)-lipid IV(A)  (cytosol)
   Genes: WP_088156783.1

6. Endotoxin Synthesis (lauroyl transferase), EC 2.3.1.241
   Dodecanoyl-ACP (n-C12:0ACP) + KDO(2)-lipid IV(A) → Acyl carrier protein + KDO(2)-lipid IV(A) with laurate  (cytosol)
   Genes: WP_088151282.1

7. UDP-N-acetylglucosamine acyltransferase, EC 2.3.1.129
   (R)-3-Hydroxytetradecanoyl-[acyl-carrier protein] + UDP-N-acetyl-D-glucosamine ⇌ Acyl carrier protein + UDP-3-O-(3-hydroxytetradecanoyl)-N-acetylglucosamine  (cytosol)
   Genes: WP_088153187.1 or WP_088156072.1 or (WP_088151145.1 and WP_088153187.1)

8. UDP-3-O-acetylglucosamine deacetylase, EC 3.5.1.108
   H2O + UDP-3-O-(3-hydroxytetradecanoyl)-N-acetylglucosamine → Acetate + UDP-3-O-(3-hydroxytetradecanoyl)-D-glucosamine  (cytosol)
   Genes: WP_088152983.1

9. UDP-3-O-(3-hydroxymyristoyl)glucosamine acyltransferase, EC 2.3.1.191
   (R)-3-Hydroxytetradecanoyl-[acyl-carrier protein] + UDP-3-O-(3-hydroxytetradecanoyl)-D-glucosamine → Acyl carrier protein + H+ + UDP-2,3-bis(3-hydroxytetradecanoyl)glucosamine  (cytosol)
   Genes: WP_088153189.1

10. Lipid A disaccaride synthase, EC 2.4.1.182
   2,3-Bis(3-hydroxytetradecanoyl)-beta-D-glucosaminyl 1-phosphate + UDP-2,3-bis(3-hydroxytetradecanoyl)glucosamine → H+ + Lipid A Disaccharide + UDP  (cytosol)
   Genes: WP_088153185.1

11. Tetraacyldisaccharide 4'kinase, EC 2.7.1.130
   ATP + Lipid A Disaccharide → ADP + H+ + 2,3,2'3'-Tetrakis(beta-hydroxymyristoyl)-D-glucosaminyl-1,6-beta-D-glucosamine 1,4'-bisphosphate  (cytosol)
   Genes: WP_088150924.1

12. UDP-sugar hydrolase, EC 3.6.1.54
   H2O + UDP-2,3-bis(3-hydroxytetradecanoyl)glucosamine → 2 H+ + 2,3-Bis(3-hydroxytetradecanoyl)-beta-D-glucosaminyl 1-phosphate + UMP  (cytosol)
   Genes: WP_088156779.1

13. Endotoxin Synthesis (myristoyl transferase), EC 2.3.1.243
   KDO(2)-lipid IV(A) with laurate + Myristoyl-ACP (n-C14:0ACP) → Acyl carrier protein + KDO(2)-lipid (A)  (cytosol)

14. Lipid A transport via ABC system (periplasm)
   ATP [cytosol] + H2O [cytosol] + KDO(2)-lipid (A) [cytosol] → ADP [cytosol] + H+ [cytosol] + Phosphate [cytosol] + KDO(2)-lipid (A) [periplasm]
   Genes: WP_088152048.1 or WP_088154737.1 or WP_088154943.1

15. Lipid A transport via vector (periplasm to extracellular)
   KDO(2)-lipid (A) [periplasm] → KDO(2)-lipid (A) [extracellular space]